Organism: Anopheles coluzzii. Proteins placed by automatic annotation (unreviewed entries).

Member: aldose 1-epimerase (EC 5.1.3.3). Genes: ACON004376 (A0A6E8VIY9)
  alpha-D-glucose = beta-D-glucose [RHEA:10264]
  alpha-D-galactose = beta-D-galactose [RHEA:28675]
Member: hexokinase (EC 2.7.1.1); glucokinase (EC 2.7.1.2). Genes: ACON029633 (A0A6E8WAL6)
  D-glucose + ATP = D-glucose 6-phosphate + ADP + H(+) [RHEA:17825]
  a D-hexose + ATP = a D-hexose 6-phosphate + ADP + H(+) [RHEA:22740]
  D-fructose + ATP = D-fructose 6-phosphate + ADP + H(+) [RHEA:16125]
  D-mannose + ATP = D-mannose 6-phosphate + ADP + H(+) [RHEA:11028]

Pathway: hexose metabolism (carbohydrate metabolism) in Anopheles coluzzii.
